A KEGG organism pathway
Organism: Thermomonas brevis (Prokaryotes > Bacteria > other Gammaproteobacteria > Thermomonas)
Projected from a reference pathway through KEGG orthologs, so not all of it need apply to this organism.

Reaction sequence 1
1) L-Aspartate => 4-Phospho-L-aspartate. ATP + L-Aspartate <=> ADP + 4-Phospho-L-aspartate (R00480, EC 2.7.2.4). Catalysed by bifunctional aspartokinase / homoserine dehydrogenase 1: thrA (H9L17_02610); bifunctional diaminopimelate decarboxylase / aspartate kinase: H9L17_12615.
2) 4-Phospho-L-aspartate => L-Aspartate 4-semialdehyde. L-Aspartate 4-semialdehyde + Orthophosphate + NADP+ <=> 4-Phospho-L-aspartate + NADPH + H+ (R02291, EC 1.2.1.11). Catalysed by aspartate-semialdehyde dehydrogenase: H9L17_03455.
3) L-Aspartate 4-semialdehyde <=> L-Homoserine. L-Homoserine + NAD+ <=> L-Aspartate 4-semialdehyde + NADH + H+ (R01773, EC 1.1.1.3). Catalysed by homoserine dehydrogenase: H9L17_05245; bifunctional aspartokinase / homoserine dehydrogenase 1: thrA. Alternatively: L-Homoserine + NADP+ <=> L-Aspartate 4-semialdehyde + NADPH + H+ (R01775, EC 1.1.1.3). Catalysed by homoserine dehydrogenase: H9L17_05245; bifunctional aspartokinase / homoserine dehydrogenase 1: thrA.
4) L-Homoserine => O-Phospho-L-homoserine. ATP + L-Homoserine <=> ADP + O-Phospho-L-homoserine (R01771, EC 2.7.1.39). Catalysed by homoserine kinase: H9L17_02615.
5) O-Phospho-L-homoserine => L-Threonine. O-Phospho-L-homoserine + H2O <=> L-Threonine + Orthophosphate (R01466, EC 4.2.3.1). Catalysed by threonine synthase: thrC (H9L17_02620).

Reaction sequence 2
1) Glycine + Lipoylprotein <=> [Protein]-S8-aminomethyldihydrolipoyllysine + CO2 (R03425, EC 1.4.4.2). Catalysed by glycine cleavage system P protein (glycine dehydrogenase): gcvP (H9L17_04160).
2) [Protein]-S8-aminomethyldihydrolipoyllysine + Tetrahydrofolate <=> Dihydrolipoylprotein + 5,10-Methylenetetrahydrofolate + Ammonia (R04125, EC 2.1.2.10). Catalysed by glycine cleavage system T protein (aminomethyltransferase): gcvT (H9L17_05455).
3) Dihydrolipoylprotein => Lipoylprotein. Dihydrolipoylprotein + NAD+ <=> Lipoylprotein + NADH + H+ (R03815, EC 1.8.1.4). Catalysed by dihydrolipoyl dehydrogenase: lpdA (H9L17_05850), lpdA (H9L17_00965), lpdA (H9L17_01535).
4) From the substrate of step 2: Glycine + Tetrahydrofolate => Ammonia + 5,10-Methylenetetrahydrofolate. Glycine + Tetrahydrofolate + NAD+ <=> 5,10-Methylenetetrahydrofolate + Ammonia + CO2 + NADH + H+ (R01221, EC 1.4.1.27). Catalysed by glycine cleavage system P protein (glycine dehydrogenase): gcvP; dihydrolipoyl dehydrogenase: lpdA; glycine cleavage system T protein (aminomethyltransferase): gcvT; glycine cleavage system H protein: gcvH (H9L17_05450).

Reaction sequence 3 (genes listed for only part of it)
1) 3-Phospho-D-glycerate <=> 3-Phosphonooxypyruvate. 3-Phospho-D-glycerate + NAD+ <=> 3-Phosphonooxypyruvate + NADH + H+ (R01513, EC 1.1.1.95). Catalysed by D-3-phosphoglycerate dehydrogenase / 2-oxoglutarate reductase: serA (H9L17_14790).
2) 3-Phosphonooxypyruvate <=> O-Phospho-L-serine. O-Phospho-L-serine + 2-Oxoglutarate <=> 3-Phosphonooxypyruvate + L-Glutamate (R04173, EC 2.6.1.52). Catalysed by phosphoserine aminotransferase: serC (H9L17_00005).
3) O-Phospho-L-serine => L-Serine. Reaction R00582. No gene is listed for this step.

Further reactions
- Glycine <=> L-Serine. 5,10-Methylenetetrahydrofolate + Glycine + H2O <=> Tetrahydrofolate + L-Serine (R00945, EC 2.1.2.1). Catalysed by glycine hydroxymethyltransferase: H9L17_10565.
- L-Serine => Pyruvate. L-Serine <=> Pyruvate + Ammonia (R00220, EC 4.3.1.17, 4.3.1.19). Catalysed by L-serine dehydratase: H9L17_05230; threonine dehydratase: H9L17_06425, H9L17_08035.
- L-Threonine <=> Glycine. L-Threonine <=> Glycine + Acetaldehyde (R00751, EC 4.1.2.48). Catalysed by threonine aldolase: ltaE (H9L17_09635).
- Glycine <=> L-2-Amino-3-oxobutanoic acid. Acetyl-CoA + Glycine <=> CoA + L-2-Amino-3-oxobutanoic acid (R00371, EC 2.3.1.29). Catalysed by glycine C-acetyltransferase: kbl (H9L17_12320).
- Glycine <=> L-Allothreonine. L-Allothreonine <=> Glycine + Acetaldehyde (R06171, EC 4.1.2.48). Catalysed by threonine aldolase: ltaE.
- L-Threonine => 2-Oxobutanoate. L-Threonine <=> 2-Oxobutanoate + Ammonia (R00996, EC 4.3.1.19). Catalysed by threonine dehydratase: H9L17_06425, H9L17_08035.
- L-Threonine => L-2-Amino-3-oxobutanoic acid. L-Threonine + NAD+ <=> L-2-Amino-3-oxobutanoic acid + NADH + H+ (R01465, EC 1.1.1.103). Catalysed by threonine 3-dehydrogenase: tdh (H9L17_12330).
- L-Serine => Phosphatidylserine. CDP-diacylglycerol + L-Serine <=> CMP + Phosphatidylserine (R01800, EC 2.7.8.8). Catalysed by CDP-diacylglycerol---serine O-phosphatidyltransferase: pssA (H9L17_06750), H9L17_01410.
- L-Serine => L-Tryptophan. L-Serine + Indoleglycerol phosphate <=> L-Tryptophan + D-Glyceraldehyde 3-phosphate + H2O (R02722, EC 4.2.1.20). Catalysed by tryptophan synthase alpha chain: H9L17_03420; tryptophan synthase beta chain: trpB (H9L17_03430).
- 2-Phospho-D-glycerate <=> 3-Phospho-D-glycerate (R01518, EC 5.4.2.12). Catalysed by 2,3-bisphosphoglycerate-independent phosphoglycerate mutase: H9L17_11025.

Name of this pathway: Glycine, serine and threonine metabolism - Thermomonas brevis
KEGG pathway tbv00260
Class: Metabolism > Amino acid metabolism

Modules complete in this genome
- Threonine biosynthesis, aspartate => homoserine => threonine (M00018)
- Glycine cleavage system (M00621)
